One subsystem of EMBL GEMs Cytophaga hutchinsonii ATCC 33406, a genome-scale metabolic model of Cytophaga hutchinsonii ATCC 33406: 26 reactions and 15 genes.
The model file names no subsystems; reactions are grouped by the subsystem or pathway that their identifiers have in BiGG, VMH, KEGG or MetaCyc, so a group may be only a fragment of its pathway.

- H2O + Two disacharide linked murein units, pentapeptide crosslinked tetrapeptide (A2pm->D-ala) (middle of chain) => Two linked disacharide pentapeptide and tetrapeptide murein units (uncrosslinked, middle of chain) in the periplasm. Murein D,D-endopeptidase (murein5px4p) (periplasm), encoded by WP_011584751.1.
- H2O + Three disacharide linked murein units (tetrapeptide crosslinked tetrapeptide (A2pm->D-ala) & tetrapeptide corsslinked tetrapeptide (A2pm->D-ala)) (middle of chain) => Three disacharide linked murein units (tetrapeptide crosslinked tetrapeptide (A2pm->D-ala), one uncrosslinked tetrapaptide) (middle of chain) in the periplasm. Murein D,D-endopeptidase (murein4px4px4p) (periplasm), encoded by WP_011584751.1.
- Three disacharide linked murein units (tetrapeptide crosslinked tetrapeptide (A2pm->D-ala), one uncrosslinked tetrapaptide) (middle of chain) => N-Acetyl-D-glucosamine(anhydrous)N-Acetylmuramyl-tetrapeptide + Two disacharide linked murein units, tetrapeptide corsslinked tetrapeptide (A2pm->D-ala) (middle of chain) in the periplasm. Murein lytic transglycosylase (murein4px4p4p) (periplasm), encoded by WP_011583436.1 or WP_011586151.1.
- N-Acetyl-D-glucosamine(anhydrous)N-Acetylmuramyl-tetrapeptide [periplasm] + H+ [periplasm] => N-Acetyl-D-glucosamine(anhydrous)N-Acetylmuramyl-tetrapeptide [cytosol] + H+ [cytosol]. GlcNAc-anhMurNAc tetrapeptide transport in via proton symport (periplasm), no gene assigned.
- N-Acetyl-D-glucosamine(anhydrous)N-Acetylmuramyl-tetrapeptide + H2O => L-alanine-D-glutamate-meso-2,6-diaminoheptanedioate-D-alanine + N-Acetyl-D-glucosamine(anhydrous)N-Acetylmuramic acid in the cytosol. N-Acetyl-D-glucosamine(anhydrous)N-Acetylmuramyl-tetrapeptide amidase, encoded by WP_041932218.1.
- L-alanine-D-glutamate-meso-2,6-diaminoheptanedioate-D-alanine + H2O => L-alanine-D-glutamate-meso-2,6-diaminoheptanedioate + D-Alanine in the cytosol. Tetrapeptide L,D-carboxypeptidase, encoded by WP_011586759.1.
- L-alanine-D-glutamate-meso-2,6-diaminoheptanedioate + ATP + UDP-N-acetylmuramate => ADP + H+ + Phosphate + UDP-N-acetylmuramoyl-L-alanyl-D-gamma-glutamyl-meso-2,6-diaminopimelate in the cytosol. UDP-N-acetylmuramate:L-alanyl-gamma-D-glutamyl-meso-diaminopimelate ligase, encoded by WP_011584735.1.
- L-alanine-D-glutamate-meso-2,6-diaminoheptanedioate-D-alanine + ATP + UDP-N-acetylmuramate => ADP + H+ + Phosphate + UDP-N-acetylmuramoyl-L-alanyl-D-gamma-glutamyl-meso-2,6-diaminopimelate-D-alanine in the cytosol. UDP-N-acetylmuramate:L-alanyl-gamma-D-glutamyl-meso-diaminopimelate-D-alanine ligase, encoded by WP_011584735.1.
- H2O + UDP-N-acetylmuramoyl-L-alanyl-D-gamma-glutamyl-meso-2,6-diaminopimelate-D-alanine => D-Alanine + UDP-N-acetylmuramoyl-L-alanyl-D-gamma-glutamyl-meso-2,6-diaminopimelate in the cytosol. UDP-N-acetylmuramoyl-L-alanyl-D-gamma-glutamyl-meso-2,6-diaminopimelate-D-alanine L,D-carboxypeptidase, encoded by WP_011586759.1.
- N-Acetyl-D-glucosamine(anhydrous)N-Acetylmuramic acid + H2O => N-Acetyl-D-glucosamine + 1,6-anhydrous-N-Acetylmuramate in the cytosol. N-Acetyl-D-glucosamine(anhydrous)N-Acetylmuramyl beta -1,4-N-acetylglucosaminidase, encoded by WP_011583875.1 or WP_011584351.1.
- N-Acetyl-D-glucosamine + ATP => N-Acetyl-D-glucosamine 6-phosphate + ADP + H+ in the cytosol. N-acetylglucosamine kinase (EC 2.7.1.59), no gene assigned.
- 1,6-anhydrous-N-Acetylmuramate + ATP + H2O => N-acetylmuramate 6-phosphate + ADP + H+ in the cytosol. 1,6-anhydrous-N-Acetylmuramate kinase, encoded by WP_011586622.1.
- N-Acetyl-D-glucosamine(anhydrous)N-Acetylmuramyl-tetrapeptide + H2O => D-Alanine + N-Acetyl-D-glucosamine(anhydrous)N-Acetylmuramyl-tripeptide in the cytosol. N-Acetyl-D-glucosamine(anhydrous)N-Acetylmuramyl-tetrapeptide L,D-carboxypeptidase, encoded by WP_011586759.1.
- N-Acetyl-D-glucosamine(anhydrous)N-Acetylmuramyl-tripeptide + H2O => L-alanine-D-glutamate-meso-2,6-diaminoheptanedioate + N-Acetyl-D-glucosamine(anhydrous)N-Acetylmuramic acid in the cytosol. N-Acetyl-D-glucosamine(anhydrous)N-Acetylmuramyl-tripeptide amidase, encoded by WP_041932218.1.
- N-Acetyl-D-glucosamine(anhydrous)N-Acetylmuramyl-tripeptide + H2O => N-Acetyl-D-glucosamine + 1,6-anhydrous-N-Acetylmuramyl-tripeptide in the cytosol. N-Acetyl-D-glucosamine(anhydrous)N-Acetylmuramyl-tripeptide beta -1,4-N-acetylglucosaminidase, encoded by WP_011583875.1 or WP_011584351.1.
- 1,6-anhydrous-N-Acetylmuramyl-tripeptide + H2O => L-alanine-D-glutamate-meso-2,6-diaminoheptanedioate + 1,6-anhydrous-N-Acetylmuramate in the cytosol. Anhydrous-N-Acetylmuramyl-tripeptide amidase, encoded by WP_041932218.1.
- N-Acetyl-D-glucosamine(anhydrous)N-Acetylmuramyl-tetrapeptide + H2O => N-Acetyl-D-glucosamine + 1,6-anhydrous-N-Acetylmuramyl-tetrapeptide in the cytosol. N-Acetyl-D-glucosamine(anhydrous)N-Acetylmuramyl-tetrapeptide beta -1,4-N-acetylglucosaminidase, encoded by WP_011583875.1 or WP_011584351.1.
- 1,6-anhydrous-N-Acetylmuramyl-tetrapeptide + H2O => L-alanine-D-glutamate-meso-2,6-diaminoheptanedioate-D-alanine + 1,6-anhydrous-N-Acetylmuramate in the cytosol. Anhydrous-N-Acetylmuramyl-tetrapeptide amidase, encoded by WP_041932218.1.
- 1,6-anhydrous-N-Acetylmuramyl-tetrapeptide + H2O => D-Alanine + 1,6-anhydrous-N-Acetylmuramyl-tripeptide in the cytosol. Anhydrous-N-Acetylmuramyl-tetrapeptide L,D-carboxypeptidase, encoded by WP_011586759.1.
- H2O + Two disacharide linked murein units, tetrapeptide corsslinked tetrapeptide (A2pm->D-ala) (middle of chain) => Two linked disacharide tetrapeptide murein units (uncrosslinked, middle of chain) in the periplasm. Murein D,D-endopeptidase (murein4px4p) (periplasm), encoded by WP_011584751.1.
- Two linked disacharide tetrapeptide murein units (uncrosslinked, middle of chain) => 2 N-Acetyl-D-glucosamine(anhydrous)N-Acetylmuramyl-tetrapeptide in the periplasm. Murein lytic transglycosylase (murein4p4p) (periplasm), encoded by WP_011583436.1 or WP_011586151.1.
- H2O + Two disacharide linked murein units, pentapeptide corsslinked tripeptide (A2pm->A2pm) (middle of chain) => Two linked disacharide pentapeptide and tripeptide murein units (uncrosslinked, middle of chain) in the periplasm. Murein L,D-endopeptidase (murein5px3p) (periplasm), encoded by WP_011584618.1 or WP_011585161.1 or WP_011585273.1 or WP_011585835.1 or WP_011586589.1.
- Two linked disacharide tetrapeptide and tripeptide murein units (uncrosslinked, middle of chain) => N-Acetyl-D-glucosamine(anhydrous)N-Acetylmuramyl-tripeptide + N-Acetyl-D-glucosamine(anhydrous)N-Acetylmuramyl-tetrapeptide in the periplasm. Murein lytic transglycosylase (murein4p3p) (periplasm), encoded by WP_011583436.1 or WP_011586151.1.
- N-Acetyl-D-glucosamine(anhydrous)N-Acetylmuramyl-tripeptide + H2O => L-alanine-D-glutamate-meso-2,6-diaminoheptanedioate + N-Acetyl-D-glucosamine(anhydrous)N-Acetylmuramic acid in the periplasm. N-Acetyl-D-glucosamine(anhydrous)N-Acetylmuramyl-tripeptide amidase (periplasm), encoded by WP_011584153.1 or WP_041932218.1.
- ATP [cytosol] + H2O [cytosol] + L-alanine-D-glutamate-meso-2,6-diaminoheptanedioate [periplasm] => L-alanine-D-glutamate-meso-2,6-diaminoheptanedioate [cytosol] + ADP [cytosol] + H+ [cytosol] + Phosphate [cytosol]. Tripeptide (LalaDgluMdap) transport via ABC system (periplasm), no gene assigned.
- N-Acetyl-D-glucosamine(anhydrous)N-Acetylmuramic acid [periplasm] + H+ [periplasm] => N-Acetyl-D-glucosamine(anhydrous)N-Acetylmuramic acid [cytosol] + H+ [cytosol]. GlcNAc-anhMurNAc transport in via proton symport (periplasm), no gene assigned.

Genes: WP_011586759.1, WP_041932218.1, WP_011584153.1, WP_011583875.1, WP_011584351.1, WP_011586622.1, WP_011584751.1, WP_011584618.1, WP_011585161.1, WP_011585273.1, WP_011585835.1, WP_011586589.1, WP_011583436.1, WP_011586151.1, WP_011584735.1

Subsystem: Murein Recycling